Organism: Mycolicibacterium rhodesiae. Proteins placed by automatic annotation (unreviewed entries).

Member: phosphoenolpyruvate carboxykinase (GTP) (EC 4.1.1.32). Genes: pckG (BST42_05075, A0A1X0J1T6)
  oxaloacetate + GTP = phosphoenolpyruvate + GDP + CO2 [RHEA:10388]
Member: fructose-bisphosphatase (EC 3.1.3.11). Genes: BST42_18465 (A0A1X0IS04)
  beta-D-fructose 1,6-bisphosphate + H2O = beta-D-fructose 6-phosphate + phosphate [RHEA:11064]
Member: pyruvate, water dikinase (EC 2.7.9.2). Genes: BST42_02945 (A0A1X0J5Q0)
  pyruvate + ATP + H2O = phosphoenolpyruvate + AMP + phosphate + 2 H(+) [RHEA:11364]
Member: glucose-6-phosphate isomerase (EC 5.3.1.9). Genes: pgi (BST42_09960, A0A1X0IX91)
  alpha-D-glucose 6-phosphate = beta-D-fructose 6-phosphate [RHEA:11816]
Member: triose-phosphate isomerase (EC 5.3.1.1). Genes: tpiA (BST42_16200, A0A1X0ITP3)
  D-glyceraldehyde 3-phosphate = dihydroxyacetone phosphate [RHEA:18585]
Member: pyruvate carboxylase (EC 6.4.1.1). Genes: BST42_01415 (A0A1X0J537)
  hydrogencarbonate + pyruvate + ATP = oxaloacetate + ADP + phosphate + H(+) [RHEA:20844]

Pathway: gluconeogenesis (carbohydrate biosynthesis) in Mycolicibacterium rhodesiae.
